7,8-dihydroneopterin triphosphate biosynthesis in Paracoccus isoporae

Class: Cofactor biosynthesis. Proteins placed by automatic annotation (unreviewed entries).

Sub-pathway: 7,8-dihydroneopterin triphosphate from GTP
Step 1 of 1: GTP cyclohydrolase I (EC 3.5.4.16). Genes: folE2 (SAMN05421538_10627, A0A1G7C956)
  GTP + H2O = 7,8-dihydroneopterin 3'-triphosphate + formate + H(+) [RHEA:17473]
